# Butanoate metabolism - Nocardioides dokdonensis
KEGG pathway ndk00650
Organism: Nocardioides dokdonensis (Prokaryotes > Bacteria > Actinomycetota > Nocardioides)
The steps and any description are KEGG's general ones. This genome's genes are matched to them by orthology.
Class: Metabolism > Carbohydrate metabolism

GABA (gamma-Aminobutyrate) shunt (module M00027, partly present):
1) L-Glutamate => 4-Aminobutanoate. Reaction R00261. No gene is listed for this step.
2) 4-Aminobutanoate <=> Succinate semialdehyde. 4-Aminobutanoate + 2-Oxoglutarate <=> Succinate semialdehyde + L-Glutamate (R01648, EC 2.6.1.19). Catalysed by 4-aminobutyrate aminotransferase / (S)-3-amino-2-methylpropionate transaminase / 5-aminovalerate transaminase: davT_1 (I601_2590), davT_2 (I601_2861).
3) Succinate semialdehyde => Succinate. Succinate semialdehyde + NAD+ + H2O <=> Succinate + NADH + H+ (R00713, EC 1.2.1.16). Catalysed by succinate-semialdehyde dehydrogenase / glutarate-semialdehyde dehydrogenase: gabD2_1 (I601_0324), gabD2_2 (I601_0545), gabD_1 (I601_1157), gabD1 (I601_1601), gabD_2 (I601_2862). Alternatively: Succinate semialdehyde + NADP+ + H2O <=> Succinate + NADPH + H+ (R00714, EC 1.2.1.16, 1.2.1.79). Catalysed by succinate-semialdehyde dehydrogenase / glutarate-semialdehyde dehydrogenase: gabD2_1, gabD2_2, gabD_1, gabD1, gabD_2.

Ketone body biosynthesis, acetyl-CoA => acetoacetate/3-hydroxybutyrate/acetone (module M00088, partly present):
1) Acetyl-CoA <=> Acetoacetyl-CoA. 2 Acetyl-CoA <=> CoA + Acetoacetyl-CoA (R00238, EC 2.3.1.9). Catalysed by acetyl-CoA C-acetyltransferase: fadA_1 (I601_0593), fadA_2 (I601_0597), I601_0654, fadA_3 (I601_1116), bktB_2 (I601_1183), fadA_4 (I601_2361), I601_3459, fadI (I601_3532), I601_3890.
2) Acetoacetyl-CoA + Acetyl-CoA => (S)-3-Hydroxy-3-methylglutaryl-CoA. Reaction R01978. No gene is listed for this step.
3) (S)-3-Hydroxy-3-methylglutaryl-CoA => Acetoacetate + Acetyl-CoA. (S)-3-Hydroxy-3-methylglutaryl-CoA <=> Acetyl-CoA + Acetoacetate (R01360, EC 4.1.3.4). Catalysed by hydroxymethylglutaryl-CoA lyase: yngG (I601_1367).
4) Acetoacetate <=> (R)-3-Hydroxybutanoate. (R)-3-Hydroxybutanoate + NAD+ <=> Acetoacetate + NADH + H+ (R01361, EC 1.1.1.30). Catalysed by 3-hydroxybutyrate dehydrogenase: bdhA (I601_2803).
5) From the product of step 3: Acetoacetate => Acetone. Reaction R01366. No gene is listed for this step.

Further reactions:
- Acetoacetate <=> Acetoacetyl-CoA. Succinyl-CoA + Acetoacetate <=> Succinate + Acetoacetyl-CoA (R00410, EC 2.8.3.5). Catalysed by 3-oxoacid CoA-transferase subunit A: scoA (I601_2804); 3-oxoacid CoA-transferase subunit B: scoB (I601_2805).
- Propan-2-ol <=> Acetone. Propan-2-ol + NAD+ <=> Acetone + NADH + H+ (R10703, EC 1.1.1.-). Catalysed by NAD+-dependent secondary alcohol dehydrogenase Adh1: I601_2097.
- Succinate <=> Fumarate. Quinone + Succinate <=> Hydroquinone + Fumarate (R02164, EC 1.3.5.1). Catalysed by succinate dehydrogenase flavoprotein subunit: frdA (I601_0253); succinate dehydrogenase iron-sulfur subunit: frdB (I601_0254); succinate dehydrogenase cytochrome b subunit: I601_0252.
- (R)-Malate <=> Pyruvate. (R)-Malate + NAD+ <=> Pyruvate + CO2 + NADH + H+ (R00215, EC 1.1.1.83). Catalysed by tartrate dehydrogenase/decarboxylase / D-malate dehydrogenase: ttuC' (I601_1425).
- Pyruvate => (S)-2-Acetolactate. (S)-2-Acetolactate + CO2 <=> 2 Pyruvate (R00226, EC 2.2.1.6). Catalysed by acetolactate synthase I/II/III large subunit: aruI (I601_1817), ilvB1 (I601_2448); acetolactate synthase I/III small subunit: ilvH (I601_2449).
- Pyruvate => Acetyl-CoA. 2 Reduced ferredoxin + Acetyl-CoA + CO2 + 2 H+ <=> 2 Oxidized ferredoxin + Pyruvate + CoA (R01196, EC 1.2.7.11). Catalysed by 2-oxoglutarate/2-oxoacid ferredoxin oxidoreductase subunit alpha: korA (I601_0767); 2-oxoglutarate/2-oxoacid ferredoxin oxidoreductase subunit beta: korB (I601_0768).
- Butanal => Butanoyl-CoA. Butanal + CoA + NAD+ <=> Butanoyl-CoA + NADH + H+ (R01172, EC 1.2.1.10). Catalysed by acetaldehyde dehydrogenase: mhpF_1 (I601_0558), mhpF_2 (I601_3472).
- Crotonoyl-CoA <=> (S)-3-Hydroxybutanoyl-CoA. (S)-3-Hydroxybutanoyl-CoA <=> Crotonoyl-CoA + H2O (R03026, EC 4.2.1.17). Catalysed by enoyl-CoA hydratase: echA8_3 (I601_3873); 3-hydroxyacyl-CoA dehydrogenase / enoyl-CoA hydratase / 3-hydroxybutyryl-CoA epimerase: fadJ (I601_1115).
- (S)-3-Hydroxybutanoyl-CoA <=> Acetoacetyl-CoA. (S)-3-Hydroxybutanoyl-CoA + NAD+ <=> Acetoacetyl-CoA + NADH + H+ (R01975, EC 1.1.1.35). Catalysed by 3-hydroxyacyl-CoA dehydrogenase / enoyl-CoA hydratase / 3-hydroxybutyryl-CoA epimerase: fadJ.
- (S)-3-Hydroxybutanoyl-CoA <=> Acetoacetyl-CoA. (S)-3-Hydroxybutanoyl-CoA + NADP+ <=> Acetoacetyl-CoA + NADPH + H+ (R01976, EC 1.1.1.157). Catalysed by 3-hydroxybutyryl-CoA dehydrogenase: fadB2_1 (I601_0852), fadB2_2 (I601_3903).
- (S)-3-Hydroxybutanoyl-CoA <=> (R)-3-Hydroxybutanoyl-CoA (R03276, EC 5.1.2.3). Catalysed by 3-hydroxyacyl-CoA dehydrogenase / enoyl-CoA hydratase / 3-hydroxybutyryl-CoA epimerase: fadJ.
- Crotonoyl-CoA => Butanoyl-CoA. Butanoyl-CoA + NADP+ <=> Crotonoyl-CoA + NADPH + H+ (R09738, EC 1.3.1.86). Catalysed by crotonyl-CoA reductase: ccr_1 (I601_3892).
- (R)-3-Hydroxybutanoyl-CoA <=> Poly-beta-hydroxybutyrate. n (R)-3-Hydroxybutanoyl-CoA <=> Poly-beta-hydroxybutyrate + n CoA (R04254, EC 2.3.1.304). Catalysed by poly[(R)-3-hydroxyalkanoate] polymerase subunit PhaC: phbC_1 (I601_0534), phbC_2 (I601_2077).
- Poly-beta-hydroxybutyrate <=> (R)-3-((R)-3-Hydroxybutanoyloxy)butanoate. Poly-beta-hydroxybutyrate + H2O <=> Poly[(R)-3-hydroxybutanoate]x + (R)-3-((R)-3-Hydroxybutanoyloxy)butanoate (R05118, EC 3.1.1.75). Catalysed by poly(3-hydroxybutyrate) depolymerase: I601_2227.
- Propane => Propan-2-ol. Propane + NADH + H+ + Oxygen <=> Propan-2-ol + NAD+ + H2O (R10702, EC 1.14.13.227). Catalysed by propane 2-monooxygenase large subunit: mmoX (I601_2091); propane 2-monooxygenase small subunit: mmoY (I601_2093); propane monooxygenase reductase component: mmoC (I601_2092); propane monooxygenase coupling protein: I601_2094.

Compounds on the reference map, across all species:
Pyruvate; Acetyl-CoA; L-Glutamate; 2-Oxoglutarate; Succinate; Succinyl-CoA; Fumarate; Methanol; Butanoyl-CoA; Acetoacetate; Acetone; Succinate semialdehyde; Butanoic acid; Acetoacetyl-CoA; 4-Aminobutanoate; (S)-3-Hydroxy-3-methylglutaryl-CoA; (R)-Malate; Diacetyl; (R)-Acetoin; Crotonoyl-CoA; 4-Hydroxybutanoic acid; (R)-3-Hydroxybutanoate; (S)-3-Hydroxybutanoyl-CoA; Maleic acid; Butanal; (S)-Acetoin; Propan-2-ol; Vinylacetyl-CoA; Glutaconyl-1-CoA; Butanoylphosphate; 2-Hydroxyglutarate; (R,R)-Butane-2,3-diol; (S,S)-Butane-2,3-diol; 2-Hydroxyglutaryl-CoA; (R)-3-Hydroxybutanoyl-CoA; (R)-3-((R)-3-Hydroxybutanoyloxy)butanoate; (S)-2-Acetolactate; 1-Butanol; Poly-beta-hydroxybutyrate; 3-Butynoate; 3-Butyn-1-al; 3-Butyn-1-ol; 4-Hydroxybutyryl-CoA; Methyl acetate; meso-2,3-Butanediol; Propane; Butane

Related pathways:
- Glycolysis / Gluconeogenesis; Citrate cycle (TCA cycle); Alanine, aspartate and glutamate metabolism; Arginine and proline metabolism; Pyruvate metabolism; Vitamin B6 metabolism
